Organism: Aminithiophilus ramosus J.5.4.2-T.3.5.2, genome GCF_018069705.1 (Synergistota); 5 of 7 orthologous groups of one pathway present.

- PncA, Ureidoacrylate amidohydrolase (COG1335; EC 3.5.1.110): KAR29_RS03320 (WP_274374219.1, 193 aa), KAR29_RS08290 (WP_274372531.1, 184 aa)
  (1) (Z)-3-ureidoacrylate + H2O + H(+) = (Z)-3-aminoacrylate + NH4(+) + CO2. (2) (Z)-2-methylureidoacrylate + H2O + H(+) = (Z)-2-methylaminoacrylate + NH4(+) + CO2
- RidA, Enamine deaminase RidA (COG0251; EC 3.5.99.10): KAR29_RS11775 (WP_274373179.1, 124 aa)
  (1) 2-iminobutanoate + H2O = 2-oxobutanoate + NH4(+). (2) 2-iminopropanoate + H2O = pyruvate + NH4(+)
- NfnB, Malonic semialdehyde reductase (COG0778; EC 1.1.1.298): KAR29_RS03735 (WP_274374297.1, 168 aa), KAR29_RS05580 (WP_274374628.1, 253 aa), KAR29_RS10220 (WP_274372890.1, 201 aa), KAR29_RS10280 (WP_274372902.1, 184 aa), KAR29_RS11945 (WP_274373210.1, 172 aa)
  3-hydroxypropanoate + NADP(+) = 3-oxopropanoate + NADPH + H(+)
- RutF, NADH-flavin reductase (COG1853; EC 1.5.1.42): KAR29_RS02330 (WP_274374044.1, 179 aa), KAR29_RS08320 (WP_274372537.1, 142 aa)
  FMNH2 + NAD(+) = FMN + NADH + 2 H(+)
- UraA, Xanthine/uracil permease (COG2233): KAR29_RS02310 (WP_274374040.1, 454 aa)
Not found in this genome: SsuD (COG2141), YdfG (COG4221)

Pathway or system: Pyrimidine degradation.
